Lipoprotein biosynthesis (signal peptide cleavage) in Flavobacterium noncentrifugens

Class: Protein modification. Proteins placed by automatic annotation (unreviewed entries).

Other members. Genes: lspA (SAMN04487935_0641, A0A1G8SP63)
